Organism: Enhydrobacter aerosaccus. Proteins placed by automatic annotation (unreviewed entries).

Sub-pathway: sulfite from sulfate
Step 1 of 3: sulfate adenylyltransferase (EC 2.7.7.4); adenylyl-sulfate kinase (EC 2.7.1.25). Genes: cysC (SAMN02745126_01861, A0A1T4M397)
  sulfate + ATP + H(+) = adenosine 5'-phosphosulfate + diphosphate [RHEA:18133]
  adenosine 5'-phosphosulfate + ATP = 3'-phosphoadenylyl sulfate + ADP + H(+) [RHEA:24152]

Pathway: hydrogen sulfide biosynthesis (sulfur metabolism) in Enhydrobacter aerosaccus.
